# Vesicle trafficking > post-Golgi trafficking > target membrane fusion > membrane fusion complexes > non-SNARE-type phytolongin

Organism: Anthoceros agrestis
Source: MapMan bin assignment (PLAZA 5.0)

Genes assigned to this bin (1):
- AagrBONN_evm.TU.Sc2ySwM_368.1529

Identifier: 22.3.5.1.6
Parent bin: Vesicle trafficking > post-Golgi trafficking > target membrane fusion > membrane fusion complexes
